MapMan bin: Cellular respiration > tricarboxylic acid cycle > isocitrate dehydrogenase heterodimer > catalytic component
Species: Arabidopsis thaliana
Database: MapMan bin assignment (PLAZA 5.0)
Identifier: 2.3.3.1
Parent bin: Cellular respiration > tricarboxylic acid cycle > isocitrate dehydrogenase heterodimer

Genes assigned to this bin (2):
- IDH-V (isocitrate dehydrogenase V)
- IDH-VI (isocitrate dehydrogenase VI)
